# Teichoic acid biosynthesis - Prevotella melaninogenica
KEGG pathway pmz00552
Organism: Prevotella melaninogenica (Prokaryotes > Bacteria > Bacteroidota > Prevotella)
Derived from the reference map by orthology, which does not show that the pathway is active here.
Class: Metabolism > Glycan biosynthesis and metabolism

[Reactions]
- CDP-choline + (FucNAc4N)1 (GalNAc)2 (Glc)1 (Rib-ol)1 (P)1 (PP-Und)1 => (Cho)1 (FucNAc4N)1 (GalNAc)2 (Glc)1 (Rib-ol)1 (P)2 (PP-Und)1. CDP-choline + G13199 <=> CMP + G13200 (R12821, EC 2.7.8.-). Catalysed by lipopolysaccharide cholinephosphotransferase: HMPREF0659_A5241.
- di-trans,poly-cis-Undecaprenyl diphosphate => di-trans,poly-cis-Undecaprenyl phosphate. di-trans,poly-cis-Undecaprenyl diphosphate + H2O <=> di-trans,poly-cis-Undecaprenyl phosphate + Orthophosphate (R05627, EC 3.6.1.27). Catalysed by undecaprenyl-diphosphatase: uppP (HMPREF0659_A5486); undecaprenyl-diphosphatase: HMPREF0659_A6824.
- UDP-N-acetyl-D-glucosamine + di-trans,poly-cis-Undecaprenyl phosphate => N-Acetyl-alpha-D-glucosaminyl-diphospho-ditrans,octacis-undecaprenol. UDP-N-acetyl-D-glucosamine + di-trans,poly-cis-Undecaprenyl phosphate <=> N-Acetyl-alpha-D-glucosaminyl-diphospho-ditrans,octacis-undecaprenol + UMP (R12859, EC 2.7.8.33). Catalysed by UDP-GlcNAc:undecaprenyl-phosphate/decaprenyl-phosphate GlcNAc-1-phosphate transferase: HMPREF0659_A6458.
